MapMan bin: Protein homeostasis > ubiquitin-proteasome system > ubiquitin-fold protein conjugation > ubiquitin conjugation (ubiquitylation) > ubiquitin-ligase E3 activities > RING-domain E3 ligase activities > E3 ubiquitin ligase (DA2)
Species: Schrenkiella parvula
Database: MapMan bin assignment (PLAZA 5.0)
Identifier: 19.2.2.1.4.3.6
Parent bin: Protein homeostasis > ubiquitin-proteasome system > ubiquitin-fold protein conjugation > ubiquitin conjugation (ubiquitylation) > ubiquitin-ligase E3 activities > RING-domain E3 ligase activities

Genes assigned to this bin (2):
- Sp1g15270
- Sp5g33520
